MapMan bin: Cell cycle organisation > mitosis and meiosis > metaphase to anaphase transition > Anaphase-Promoting Complex/Cyclosome (APC/C)-dependent ubiquitination > APC/C E3 ubiquitin protein ligase complex > arc lamp subcomplex > component APC3
Species: Spirodela polyrhiza
Database: MapMan bin assignment (PLAZA 5.0)
Identifier: 13.3.3.1.1.2.1
Parent bin: Cell cycle organisation > mitosis and meiosis > metaphase to anaphase transition > Anaphase-Promoting Complex/Cyclosome (APC/C)-dependent ubiquitination > APC/C E3 ubiquitin protein ligase complex > arc lamp subcomplex

Genes assigned to this bin (1):
- Spipo12G0039700
